Gut microbiome atlas model msp_1021: Glyoxylate and dicarboxylate metabolism
Organism: Clostridia bacterium CIM:MAG 232 (metagenomic species pangenome msp_1021)
5 reactions.
The model file names no subsystems; reactions are grouped by the subsystem or pathway that their identifiers have in BiGG, VMH, KEGG or MetaCyc, so a group may be only a fragment of its pathway.

1. glycolaldehyde:NAD+ oxidoreductase, EC 1.2.1.21
   H2O + NAD + Glycolaldehyde → NADH + 2 H+ + Glycolate  (cytosol)

2. (S)-2-Hydroxy-acid:oxygen 2-oxidoreductase, EC 1.1.3.15
   O2 + Glycolate → H2O2 + Glyoxalate  (cytosol)

3. Glycolate:NAD+ oxidoreductase, EC 1.1.1.26, 1.1.1.29
   NADH + Glyoxalate + H+ → NAD + Glycolate  (cytosol)

4. 2-Phosphoglycolate phosphohydrolase, EC 3.1.3.18
   H2O + 2-Phosphoglycolate → Phosphate + H+ + Glycolate  (cytosol)

5. L-Glutamate:ferredoxin oxidoreductase (transaminating), EC 1.4.7.1
   2-Oxoglutarate + L-Glutamine + 2 H+ + 2 Reducedferredoxin → 2 L-Glutamate + 2 Oxidizedferredoxin  (cytosol)